L-valine biosynthesis in Kriegella aquimaris

Class: Amino-acid biosynthesis. Proteins placed by automatic annotation (unreviewed entries).

Sub-pathway: L-valine from pyruvate
Step 1 of 4: acetolactate synthase (EC 2.2.1.6). Genes: SAMN04488514_10355 (A0A1G9N766), SAMN04488514_10357 (A0A1G9N835)
  2 pyruvate + H(+) = (2S)-2-acetolactate + CO2 [RHEA:25249]
Step 2 of 4: ketol-acid reductoisomerase (NADP(+)) (EC 1.1.1.86); ketol-acid reductoisomerase [NAD(P)(+)] (EC 1.1.1.383). Genes: ilvC (SAMN04488514_10354, A0A1G9N8I7)
  (2R)-2,3-dihydroxy-3-methylbutanoate + NADP(+) = (2S)-2-acetolactate + NADPH + H(+) [RHEA:22068]
  (2R,3R)-2,3-dihydroxy-3-methylpentanoate + NADP(+) = (S)-2-ethyl-2-hydroxy-3-oxobutanoate + NADPH + H(+) [RHEA:13493]
Step 3 of 4: dihydroxy-acid dehydratase (EC 4.2.1.9). Genes: ilvD (SAMN04488514_10358, A0A1G9N743)
  (2R,3R)-2,3-dihydroxy-3-methylpentanoate = (S)-3-methyl-2-oxopentanoate + H2O [RHEA:27694]
  (2R)-2,3-dihydroxy-3-methylbutanoate = 3-methyl-2-oxobutanoate + H2O [RHEA:24809]
Step 4 of 4: branched-chain-amino-acid transaminase (EC 2.6.1.42). Genes: SAMN04488514_11836 (A0A1G9XJZ7)
  L-leucine + 2-oxoglutarate = 4-methyl-2-oxopentanoate + L-glutamate [RHEA:18321]
  L-valine + 2-oxoglutarate = 3-methyl-2-oxobutanoate + L-glutamate [RHEA:24813]
  L-isoleucine + 2-oxoglutarate = (S)-3-methyl-2-oxopentanoate + L-glutamate [RHEA:24801]
